Protoheme biosynthesis in Amniculicola lignicola CBS 123094

Class: Porphyrin-containing compound metabolism. Proteins placed by automatic annotation (unreviewed entries).

Sub-pathway: protoheme from protoporphyrin-IX
Step 1 of 1: protoporphyrin ferrochelatase (EC 4.98.1.1). Genes: P154DRAFT_471555 (A0A6A5WHG4)
  heme b + 2 H(+) = protoporphyrin IX + Fe(2+) [RHEA:22584]
